Organism: Geotoga petraea. Proteins placed by automatic annotation (unreviewed entries).

Sub-pathway: D-glyceraldehyde 3-phosphate and glycerone phosphate from D-glucose
Step 2 of 4: glucose-6-phosphate isomerase (EC 5.3.1.9). Genes: pgi (SAMN04488588_1791, A0A1G6PBX6)
  alpha-D-glucose 6-phosphate = beta-D-fructose 6-phosphate [RHEA:11816]
Step 3 of 4: diphosphate--fructose-6-phosphate 1-phosphotransferase (EC 2.7.1.90). Genes: pfp (SAMN04488588_0636, A0A1G6JUL4)
  beta-D-fructose 6-phosphate + diphosphate = beta-D-fructose 1,6-bisphosphate + phosphate + H(+) [RHEA:13613]
Step 3 of 4: 6-phosphofructokinase (EC 2.7.1.11). Genes: pfkA (SAMN04488588_0679, A0A1G6JYX9)
  beta-D-fructose 6-phosphate + ATP = beta-D-fructose 1,6-bisphosphate + ADP + H(+) [RHEA:16109]

Sub-pathway: pyruvate from D-glyceraldehyde 3-phosphate
Step 2 of 5: phosphoglycerate kinase (EC 2.7.2.3); triose-phosphate isomerase (EC 5.3.1.1). Genes: tpiA (SAMN04488588_1504, A0A1G6N792)
  (2R)-3-phosphoglycerate + ATP = (2R)-3-phospho-glyceroyl phosphate + ADP [RHEA:14801]
  D-glyceraldehyde 3-phosphate = dihydroxyacetone phosphate [RHEA:18585]
Step 3 of 5: phosphoglycerate mutase (2,3-diphosphoglycerate-dependent) (EC 5.4.2.11); phosphoglycerate mutase (2,3-diphosphoglycerate-independent) (EC 5.4.2.12). Genes: gpmA (SAMN04488588_2056, A0A1G6QEN8)
  (2R)-2-phosphoglycerate = (2R)-3-phosphoglycerate [RHEA:15901]
Step 4 of 5: phosphopyruvate hydratase (EC 4.2.1.11). Genes: eno (SAMN04488588_0336, A0A1G6ID11)
  (2R)-2-phosphoglycerate = phosphoenolpyruvate + H2O [RHEA:10164]
Step 5 of 5: pyruvate kinase (EC 2.7.1.40). Genes: SAMN04488588_0678 (A0A1G6JYU2)
  pyruvate + ATP = phosphoenolpyruvate + ADP + H(+) [RHEA:18157]

Not placed at a step:
Other members. Genes: SAMN04488588_1178 (A0A1G6LYC3)

Pathway: glycolysis (carbohydrate degradation) in Geotoga petraea.
